Organism: Borreliella japonica. Proteins placed by automatic annotation (unreviewed entries).

Member: D-alanine--D-alanine ligase (EC 6.3.2.4). Genes: ddl (SAMN02983004_00657, A0A1G4PQL5)
  2 D-alanine + ATP = D-alanyl-D-alanine + ADP + phosphate + H(+) [RHEA:11224]
Member: UDP-N-acetylmuramate dehydrogenase (EC 1.3.1.98). Genes: murB (SAMN02983004_00256, A0A1G4P5Y0)
  UDP-N-acetyl-alpha-D-muramate + NADP(+) = UDP-N-acetyl-3-O-(1-carboxyvinyl)-alpha-D-glucosamine + NADPH + H(+) [RHEA:12248]
Member: UDP-N-acetylmuramoyl-L-alanine--D-glutamate ligase (EC 6.3.2.9). Genes: murD (SAMN02983004_00269, A0A1G4P6A9)
  UDP-N-acetyl-alpha-D-muramoyl-L-alanine + D-glutamate + ATP = UDP-N-acetyl-alpha-D-muramoyl-L-alanyl-D-glutamate + ADP + phosphate + H(+) [RHEA:16429]
Member: UDP-N-acetylglucosamine 1-carboxyvinyltransferase (EC 2.5.1.7). Genes: murA (SAMN02983004_00378, A0A1G4P9H1)
  phosphoenolpyruvate + UDP-N-acetyl-alpha-D-glucosamine = UDP-N-acetyl-3-O-(1-carboxyvinyl)-alpha-D-glucosamine + phosphate [RHEA:18681]
Member: UDP-N-acetylmuramate--L-alanine ligase (EC 6.3.2.8). Genes: murC (SAMN02983004_00027, A0A1G4P213)
  UDP-N-acetyl-alpha-D-muramate + L-alanine + ATP = UDP-N-acetyl-alpha-D-muramoyl-L-alanine + ADP + phosphate + H(+) [RHEA:23372]
Member: UDP-N-acetylmuramoyl-tripeptide--D-alanyl-D-alanine ligase (EC 6.3.2.10). Genes: SAMN02983004_00548 (A0A1G4PJ52)
  D-alanyl-D-alanine + UDP-N-acetyl-alpha-D-muramoyl-L-alanyl-gamma-D-glutamyl-meso-2,6-diaminopimelate + ATP = UDP-N-acetyl-alpha-D-muramoyl-L-alanyl-gamma-D-glutamyl-meso-2,6-diaminopimeloyl-D-alanyl-D-alanine + ADP + phosphate + H(+) [RHEA:28374]
Member: phospho-N-acetylmuramoyl-pentapeptide-transferase (EC 2.7.8.13). Genes: mraY (SAMN02983004_00549, A0A1G4PIK3)
  UDP-N-acetyl-alpha-D-muramoyl-L-alanyl-gamma-D-glutamyl-meso-2,6-diaminopimeloyl-D-alanyl-D-alanine + di-trans,octa-cis-undecaprenyl phosphate = di-trans,octa-cis-undecaprenyl diphospho-N-acetyl-alpha-D-muramoyl-L-alanyl-D-glutamyl-meso-2,6-diaminopimeloyl-D-alanyl-D-alanine + UMP [RHEA:28386]
Member: undecaprenyldiphospho-muramoylpentapeptide beta-N-acetylglucosaminyltransferase (EC 2.4.1.227). Genes: murG (SAMN02983004_00079, A0A1G4P2G0)
  di-trans,octa-cis-undecaprenyl diphospho-N-acetyl-alpha-D-muramoyl-L-alanyl-D-glutamyl-meso-2,6-diaminopimeloyl-D-alanyl-D-alanine + UDP-N-acetyl-alpha-D-glucosamine = di-trans,octa-cis-undecaprenyl diphospho-[N-acetyl-alpha-D-glucosaminyl-(1->4)]-N-acetyl-alpha-D-muramoyl-L-alanyl-D-glutamyl-meso-2,6-diaminopimeloyl-D-alanyl-D-alanine + UDP + H(+) [RHEA:31227]
Other members. Genes: murJ (SAMN02983004_00033, A0A1G4P2E3), SAMN02983004_00249 (A0A1G4P5N2), murE (SAMN02983004_00656, A0A1G4PQJ0)

Pathway: peptidoglycan biosynthesis (cell wall biogenesis) in Borreliella japonica.
